XMP biosynthesis via de novo pathway in Anditalea andensis

Class: Purine metabolism. Proteins placed by automatic annotation (unreviewed entries).

Sub-pathway: XMP from IMP
Step 1 of 1: IMP dehydrogenase (EC 1.1.1.205). Genes: guaB (EL17_13600, A0A074LHV0)
  IMP + NAD(+) + H2O = XMP + NADH + H(+) [RHEA:11708]
